# Amino acid metabolism > degradation > lysine > bifunctional lysine ketoglutarate reductase and saccharopine dehydrogenase

Organism: Carica papaya
Source: MapMan bin assignment (PLAZA 5.0)

Genes assigned to this bin (1):
- Cpa.g.sc82.44

Identifier: 4.2.4.1
Parent bin: Amino acid metabolism > degradation > lysine
